DTTP biosynthesis in Flavobacterium agri

Class: Pyrimidine metabolism. Proteins placed by automatic annotation (unreviewed entries).

Member: thymidylate synthase (EC 2.1.1.45). Genes: thyA (HZF10_16755, A0A7Y8Y4W9)
  dUMP + (6R)-5,10-methylene-5,6,7,8-tetrahydrofolate = 7,8-dihydrofolate + dTMP [RHEA:12104]
